Pathway: Ubiquinone and other terpenoid-quinone biosynthesis - Gemmobacter fulvus
KEGG pathway gfu00130
Organism: Gemmobacter fulvus (Prokaryotes > Bacteria > Alphaproteobacteria > Gemmobacter)
Genes are placed on KEGG's reference pathway by orthology. The organism may not use every step.
Class: Metabolism > Metabolism of cofactors and vitamins

Ubiquinone biosynthesis, prokaryotes, chorismate (+ polyprenyl-PP) => ubiquinol (module M00117, partly present)
1. Chorismate <=> 4-Hydroxybenzoate. Reaction R01302. No gene is listed for this step.
2. 4-Hydroxybenzoate + all-trans-Polyprenyl diphosphate => 4-Hydroxy-3-polyprenylbenzoate. all-trans-Polyprenyl diphosphate + 4-Hydroxybenzoate <=> 4-Hydroxy-3-polyprenylbenzoate + Diphosphate (R05000, EC 2.5.1.39). Catalysed by 4-hydroxybenzoate polyprenyltransferase: ubiA (KM031_06220).
3. 4-Hydroxy-3-polyprenylbenzoate => 2-Polyprenylphenol. Reaction R04985. No gene is listed for this step.
4. 2-Polyprenylphenol => 2-Polyprenyl-6-hydroxyphenol. Reaction R08768. No gene is listed for this step.
5. 2-Polyprenyl-6-hydroxyphenol => 2-Polyprenyl-6-methoxyphenol. 2-Polyprenyl-6-hydroxyphenol + S-Adenosyl-L-methionine <=> 2-Polyprenyl-6-methoxyphenol + S-Adenosyl-L-homocysteine (R08769, EC 2.1.1.222). Catalysed by 2-polyprenyl-6-hydroxyphenyl methylase / 3-demethylubiquinone-9 3-methyltransferase: ubiG (KM031_08695).
6. 2-Polyprenyl-6-methoxyphenol => 2-Methoxy-6-all-trans-polyprenyl-1,4-benzoquinol. 2-Polyprenyl-6-methoxyphenol + Oxygen <=> 2-Methoxy-6-all-trans-polyprenyl-1,4-benzoquinol + H2O (R12658, EC 1.14.13.-). Catalysed by 2-octaprenyl-6-methoxyphenol hydroxylase: KM031_08525, KM031_14835.
7. 2-Methoxy-6-all-trans-polyprenyl-1,4-benzoquinol => 5-Methoxy-2-methyl-3-(all-trans-polyprenyl)benzene-1,4-diol. S-Adenosyl-L-methionine + 2-Methoxy-6-all-trans-polyprenyl-1,4-benzoquinol <=> S-Adenosyl-L-homocysteine + 5-Methoxy-2-methyl-3-(all-trans-polyprenyl)benzene-1,4-diol (R09737, EC 2.1.1.201). Catalysed by demethylmenaquinone methyltransferase / 2-methoxy-6-polyprenyl-1,4-benzoquinol methylase: ubiE (KM031_08835).
8. 5-Methoxy-2-methyl-3-(all-trans-polyprenyl)benzene-1,4-diol => 3-Demethylubiquinol. Reaction R12067. No gene is listed for this step.
9. 3-Demethylubiquinol => Ubiquinol. S-Adenosyl-L-methionine + 3-Demethylubiquinol <=> S-Adenosyl-L-homocysteine + Ubiquinol (R12657, EC 2.1.1.64). Catalysed by 2-polyprenyl-6-hydroxyphenyl methylase / 3-demethylubiquinone-9 3-methyltransferase: ubiG.

Further reactions
- (1R,6R)-6-Hydroxy-2-succinylcyclohexa-2,4-diene-1-carboxylate => 2-Succinylbenzoate. 2-Succinylbenzoate + H2O <=> (1R,6R)-6-Hydroxy-2-succinylcyclohexa-2,4-diene-1-carboxylate (R04031, EC 4.2.1.113). Catalysed by o-succinylbenzoate synthase: menC (KM031_13735).
- Demethylmenaquinol => Menaquinol. Demethylmenaquinol + S-Adenosyl-L-methionine <=> Menaquinol + S-Adenosyl-L-homocysteine (R09736, EC 2.1.1.163). Catalysed by demethylmenaquinone methyltransferase / 2-methoxy-6-polyprenyl-1,4-benzoquinol methylase: ubiE.
- Phylloquinone => Phylloquinol. Phylloquinone + NADH + H+ <=> Phylloquinol + NAD+ (R03816, EC 1.6.5.2). Catalysed by NAD(P)H dehydrogenase (quinone): wrbA (KM031_05990).
- Menaquinone => Menaquinol. Menaquinone + H+ + NADH <=> Menaquinol + NAD+ (R02964, EC 1.6.5.2). Catalysed by NAD(P)H dehydrogenase (quinone): wrbA.
- 3-(4-Hydroxyphenyl)pyruvate => Homogentisate. 3-(4-Hydroxyphenyl)pyruvate + Oxygen <=> Homogentisate + CO2 (R02521, EC 1.13.11.27). Catalysed by 4-hydroxyphenylpyruvate dioxygenase: hppD (KM031_16945).
- 4-Hydroxybenzoyl-CoA => 4-Hydroxybenzoate. 4-Hydroxybenzoyl-CoA + H2O <=> 4-Hydroxybenzoate + CoA (R01301, EC 3.1.2.23). Catalysed by 4-hydroxybenzoyl-CoA thioesterase: KM031_16680.
- 2-Polyprenyl-6-methoxyphenol + Oxygen <=> 2-Polyprenyl-6-methoxy-1,4-benzoquinone + H2O (R08773, EC 1.14.13.-). Catalysed by 2-octaprenyl-6-methoxyphenol hydroxylase: KM031_08525, KM031_14835.
- 2-Polyprenyl-6-methoxy-1,4-benzoquinone + S-Adenosyl-L-methionine <=> 2-Polyprenyl-3-methyl-6-methoxy-1,4-benzoquinone + S-Adenosyl-L-homocysteine (R08774). Catalysed by demethylmenaquinone methyltransferase / 2-methoxy-6-polyprenyl-1,4-benzoquinol methylase: ubiE.
